Corynebacterium sp. MSK293
==========================

Carbohydrate-active enzymes of this genome, by CAZy family (locus or protein name [GenBank protein]).
Taxonomy ID: 3050220
Lineage: cellular organisms; Bacteria; Bacillati; Actinomycetota; Actinomycetes; Mycobacteriales; Corynebacteriaceae; Corynebacterium; unclassified Corynebacterium
Glycoside Hydrolases (GH) in 11 proteins; GlycosylTransferases (GT) in 23 proteins; Carbohydrate Esterases (CE) in 6 proteins

GH3 (1): QP896_010795 [XME47689.1]
GH13 (1): QP896_002820 [XME48354.1]
GH25 (1): QP896_005145 [XME48778.1]
GH32 (2): QP896_004680 [XME48688.1]; QP896_002030 [XME48205.1]
GH76 (1): QP896_010385 [XME47626.1]
GHnc (5): QP896_003960 [XME48562.1]; QP896_004295 [XME48620.1]; QP896_003620 [XME48941.1]; QP896_003540 [XME48484.1]; QP896_007370 (fragment) [XME47083.1]
GT2 (4): QP896_010970 [XME47717.1]; QP896_000620 [XME47955.1]; QP896_003065 [XME48399.1]; QP896_006040 [XME46845.1]
GT4 (5): QP896_006840 [XME46988.1]; QP896_001395 (MshA) [XME48089.1]; QP896_008075 [XME47215.1]; QP896_010830 [XME47696.1]; QP896_001710 [XME48146.1]
GT20 (1): QP896_009865 [XME47531.1]
GT28 (1): QP896_007960 (MurG) [XME47194.1]
GT39 (1): QP896_003925 [XME48943.1]
GT51 (2): QP896_001065 [XME48028.1]; QP896_011450 [XME47793.1]
GT53 (1): QP896_000580 [XME47947.1]
GT81 (1): QP896_004660 [XME48684.1]
GT85 (1): QP896_000585 [XME47948.1]
GT87 (2): QP896_008055 [XME47211.1]; QP896_010250 [XME47599.1]
GT89 (1): QP896_010955 [XME47714.1]
GT119 (2): QP896_007965 [XME47195.1]; QP896_000230 [XME47889.1]
GTnc (1): QP896_006925 [XME46998.1]
CE1 (2): QP896_010910 [XME47710.1]; QP896_010950 [XME47713.1]
CE4 (1): QP896_000120 [XME47869.1]
CE9 (1): QP896_000195 [XME47883.1]
CE14 (2): QP896_004360 (McA) [XME48632.1]; QP896_004585 [XME48672.1]